Regulation of leaf development

Organism: Papaver somniferum
Source: Plant Reactome R-PSO-9627657; GO: leaf development (GO:0048366)

Inferred computationally, by protein orthology, from the curated rice pathway; names of forms and residue numbers follow that pathway's proteins.

Parent pathway: Vegetative structure development
Child pathways:
- Trans-zeatin biosynthesis

Genes (sub-pathways included) (1): LOC113277552